# Carbohydrate metabolism > plastidial glycolysis > phosphoglycerate mutase

Organism: Chenopodium quinoa
Source: MapMan bin assignment (PLAZA 5.0)

Genes assigned to this bin (1):
- LOC110706545 (2,3-bisphosphoglycerate-dependent phosphoglycerate mutase)

Identifier: 3.12.6
Parent bin: Carbohydrate metabolism > plastidial glycolysis
